UDP-alpha-D-glucuronate biosynthesis in Aquirufa antheringensis

Class: Nucleotide-sugar biosynthesis. Proteins placed by automatic annotation (unreviewed entries).

Sub-pathway: UDP-alpha-D-glucuronate from UDP-alpha-D-glucose
Step 1 of 1: UDP-glucose 6-dehydrogenase (EC 1.1.1.22). Genes: EWU20_10920 (A0A4Q9B926)
  UDP-alpha-D-glucose + 2 NAD(+) + H2O = UDP-alpha-D-glucuronate + 2 NADH + 3 H(+) [RHEA:23596]
